Organism: Haplochromis burtoni. Proteins placed by automatic annotation (unreviewed entries).

Member: non-specific serine/threonine protein kinase (EC 2.7.11.1). Genes: ENSHBUG00000005497.1 (A0A3Q2V0K0)
  L-seryl-[protein] + ATP = O-phospho-L-seryl-[protein] + ADP + H(+) [RHEA:17989]
  L-threonyl-[protein] + ATP = O-phospho-L-threonyl-[protein] + ADP + H(+) [RHEA:46608]
Member: small monomeric GTPase (EC 3.6.5.2). Genes: RAB40C (A0A3Q2VXH7), ENSHBUG00000020360.1 (A0A3Q2W1L3), ENSHBUG00000007163.1 (A0A3Q3CLB0)
  GTP + H2O = GDP + phosphate + H(+) [RHEA:19669]
Member: non-specific serine/threonine protein kinase (EC 2.7.11.1). Genes: ENSHBUG00000010069.1 (A0A3Q2VC08)
  L-threonyl-[protein] + ATP = O-phospho-L-threonyl-[protein] + ADP + H(+) [RHEA:46608]
  L-seryl-[protein] + ATP = O-phospho-L-seryl-[protein] + ADP + H(+) [RHEA:17989]
Other members. Genes: ENSHBUG00000023866.1 (A0A3Q2URW6), ENSHBUG00000001611.1 (A0A3Q2USW7), ENSHBUG00000001899.1 (A0A3Q2UTC8), ENSHBUG00000001933.1 (A0A3Q2UTF0), ENSHBUG00000002476.1 (A0A3Q2UUL5), ENSHBUG00000002550.1 (A0A3Q2UUT4), ENSHBUG00000000044.1 (A0A3Q2UUZ1), ENSHBUG00000002849.1 (A0A3Q2UVF7), ENSHBUG00000002958.1 (A0A3Q2UVM2), ENSHBUG00000002948.1 (A0A3Q2UVN6), ENSHBUG00000003594.1 (A0A3Q2UWV7), ENSHBUG00000004844.1 (A0A3Q2UZ94), ENSHBUG00000005387.1 (A0A3Q2V1C3), ENSHBUG00000005861.1 (A0A3Q2V282), ENSHBUG00000006426.1 (A0A3Q2V2N5), ENSHBUG00000006948.1 (A0A3Q2V3S6), ENSHBUG00000000068.1 (A0A3Q2V3S8), SPOP (A0A3Q2V3Y1), ENSHBUG00000006532.1 (A0A3Q2V408), ENSHBUG00000006808.1 (A0A3Q2V411), ENSHBUG00000000860.1 (A0A3Q2V4D0), ENSHBUG00000007626.1 (A0A3Q2V6Q1), ENSHBUG00000008208.1 (A0A3Q2V6S1), ENSHBUG00000004358.1 (A0A3Q2V6Z6), ENSHBUG00000008059.1 (A0A3Q2V7G3), ENSHBUG00000008660.1 (A0A3Q2V7P3), ENSHBUG00000008844.1 (A0A3Q2V864), ENSHBUG00000008401.1 (A0A3Q2V886), ENSHBUG00000004869.1 (A0A3Q2V8C7), ENSHBUG00000008489.1 (A0A3Q2V8Q3), ENSHBUG00000008650.1 (A0A3Q2V8S3), ENSHBUG00000008860.1 (A0A3Q2V9F5), ENSHBUG00000005378.1 (A0A3Q2V9F8), ENSHBUG00000010048.1 (A0A3Q2VAT8), ENSHBUG00000009719.1 (A0A3Q2VB90), ENSHBUG00000006309.1 (A0A3Q2VBP6), ENSHBUG00000010442.1 (A0A3Q2VBX3), ENSHBUG00000007101.1 (A0A3Q2VDA2), ENSHBUG00000010388.1 (A0A3Q2VDF2), ENSHBUG00000007282.1 (A0A3Q2VDQ7), ENSHBUG00000010685.1 (A0A3Q2VE92), ENSHBUG00000007750.1 (A0A3Q2VEH0), ENSHBUG00000011675.1 (A0A3Q2VEV5), ENSHBUG00000000322.1 (A0A3Q2VF25), ENSHBUG00000008102.1 (A0A3Q2VFP5), ENSHBUG00000000995.1 (A0A3Q2VG23), ENSHBUG00000012405.1 (A0A3Q2VGJ1), ENSHBUG00000011660.1 (A0A3Q2VGM4), ENSHBUG00000000355.1 (A0A3Q2VH04), ENSHBUG00000012801.1 (A0A3Q2VHE4), ENSHBUG00000008924.1 (A0A3Q2VHH6), ENSHBUG00000012842.1 (A0A3Q2VHR4), ENSHBUG00000012991.1 (A0A3Q2VHW5), ENSHBUG00000009078.1 (A0A3Q2VHY8), ENSHBUG00000013091.1 (A0A3Q2VJ35), ENSHBUG00000012804.1 (A0A3Q2VJ98), ENSHBUG00000013322.1 (A0A3Q2VJM1), ENSHBUG00000013911.1 (A0A3Q2VK59), ENSHBUG00000013785.1 (A0A3Q2VKN9), ENSHBUG00000015571.1 (A0A3Q2VNS6), ENSHBUG00000014842.1 (A0A3Q2VP02), ENSHBUG00000000311.1 (A0A3Q2VP63), ENSHBUG00000016248.1 (A0A3Q2VQ96), ENSHBUG00000012201.1 (A0A3Q2VQL9), ENSHBUG00000015794.1 (A0A3Q2VR09), ENSHBUG00000016632.1 (A0A3Q2VR56), ENSHBUG00000017769.1 (A0A3Q2VUT2), RNF8 (A0A3Q2VUX3), ENSHBUG00000014351.1 (A0A3Q2VVP4), ENSHBUG00000014339.1 (A0A3Q2VVS8), ENSHBUG00000014583.1 (A0A3Q2VWG6), ENSHBUG00000018557.1 (A0A3Q2VXJ1), ENSHBUG00000019440.1 (A0A3Q2VXM8), ENSHBUG00000019453.1 (A0A3Q2VXN2), ENSHBUG00000018751.1 (A0A3Q2VXW8), ENSHBUG00000000584.1 (A0A3Q2VY74), CUL3 (A0A3Q2VYX3), ENSHBUG00000000783.1 (A0A3Q2VZP8), ENSHBUG00000019601.1 (A0A3Q2VZU6), ENSHBUG00000016308.1 (A0A3Q2W0B6), ENSHBUG00000020910.1 (A0A3Q2W0J2), ENSHBUG00000021368.1 (A0A3Q2W1W9), ENSHBUG00000020737.1 (A0A3Q2W1Y7), ENSHBUG00000017265.1 (A0A3Q2W2H1), ENSHBUG00000017363.1 (A0A3Q2W2Z4), ENSHBUG00000021237.1 (A0A3Q2W352), ENSHBUG00000021246.1 (A0A3Q2W3N3), ENSHBUG00000021985.1 (A0A3Q2W4M5), ENSHBUG00000021798.1 (A0A3Q2W4W1), ENSHBUG00000018547.1 (A0A3Q2W5U7), ENSHBUG00000018833.1 (A0A3Q2W6I0), ENSHBUG00000000756.1 (A0A3Q2W756), ENSHBUG00000022832.1 (A0A3Q2W776), ENSHBUG00000023420.1 (A0A3Q2W805), ENSHBUG00000023469.1 (A0A3Q2W848), ENSHBUG00000023852.1 (A0A3Q2W9J2), ENSHBUG00000001874.1 (A0A3Q2WAP6), ENSHBUG00000002777.1 (A0A3Q2WBH0), ENSHBUG00000002667.1 (A0A3Q2WC06), ENSHBUG00000004809.1 (A0A3Q2WEM4), ENSHBUG00000023137.1 (A0A3Q2WGH3), ENSHBUG00000023748.1 (A0A3Q2WHY5), ENSHBUG00000001294.1 (A0A3Q2WI78), ENSHBUG00000008023.1 (A0A3Q2WJG8), ENSHBUG00000008411.1 (A0A3Q2WJZ5), ENSHBUG00000008394.1 (A0A3Q2WK00), ENSHBUG00000008570.1 (A0A3Q2WK80), ENSHBUG00000009054.1 (A0A3Q2WKV1), ENSHBUG00000005754.1 (A0A3Q2WQD1), ENSHBUG00000012874.1 (A0A3Q2WQJ1), ENSHBUG00000001162.1 (A0A3Q2WQU8), ENSHBUG00000012865.1 (A0A3Q2WRN3), ENSHBUG00000013857.1 (A0A3Q2WRW3), ENSHBUG00000013211.1 (A0A3Q2WTB9), ENSHBUG00000015522.1 (A0A3Q2WUA7), ENSHBUG00000014152.1 (A0A3Q2WUQ4), ENSHBUG00000015092.1 (A0A3Q2WWA1), ENSHBUG00000016849.1 (A0A3Q2WWB2), ENSHBUG00000015898.1 (A0A3Q2WXJ0), ENSHBUG00000012006.1 (A0A3Q2X0G4), ENSHBUG00000020120.1 (A0A3Q2X189), ENSHBUG00000020562.1 (A0A3Q2X214), ENSHBUG00000019229.1 (A0A3Q2X2A9), ENSHBUG00000013230.1 (A0A3Q2X2K3), ENSHBUG00000020549.1 (A0A3Q2X355), ENSHBUG00000021653.1 (A0A3Q2X4X9), ENSHBUG00000022825.1 (A0A3Q2X5H2), ENSHBUG00000022913.1 (A0A3Q2X5N0), ENSHBUG00000022487.1 (A0A3Q2X651), ENSHBUG00000021856.1 (A0A3Q2X6C3), ENSHBUG00000016393.1 (A0A3Q2X786), ENSHBUG00000023460.1 (A0A3Q2X7P4), ENSHBUG00000023621.1 (A0A3Q2X7X7), ENSHBUG00000017761.1 (A0A3Q2X9E9), ENSHBUG00000019266.1 (A0A3Q2XBQ0), ENSHBUG00000022899.1 (A0A3Q2XHJ2), ENSHBUG00000002012.1 (A0A3Q3BJ29), ENSHBUG00000002965.1 (A0A3Q3BL04), ENSHBUG00000002993.1 (A0A3Q3BLC9), ENSHBUG00000004110.1 (A0A3Q3BN77), ENSHBUG00000004751.1 (A0A3Q3BPC8), ENSHBUG00000000137.1 (A0A3Q3BQM2), ENSHBUG00000006989.1 (A0A3Q3BT85), ENSHBUG00000007397.1 (A0A3Q3BTU5), ENSHBUG00000011635.1 (A0A3Q3BZN2), ENSHBUG00000011977.1 (A0A3Q3C060), ENSHBUG00000012121.1 (A0A3Q3C092), ENSHBUG00000012713.1 (A0A3Q3C118), ENSHBUG00000014229.1 (A0A3Q3C2Y2), ENSHBUG00000015333.1 (A0A3Q3C471), ENSHBUG00000015873.1 (A0A3Q3C550), ENSHBUG00000015912.1 (A0A3Q3C558), ENSHBUG00000016954.1 (A0A3Q3C6H2), ENSHBUG00000017254.1 (A0A3Q3C6X8), ENSHBUG00000018149.1 (A0A3Q3C872), ENSHBUG00000019122.1 (A0A3Q3C9F6), ENSHBUG00000019653.1 (A0A3Q3CA90), ENSHBUG00000021933.1 (A0A3Q3CDC9), ENSHBUG00000022178.1 (A0A3Q3CDL3), ENSHBUG00000022597.1 (A0A3Q3CEC5), ENSHBUG00000023061.1 (A0A3Q3CF09), ENSHBUG00000023091.1 (A0A3Q3CF28), ENSHBUG00000003012.1 (A0A3Q3CHK8), ENSHBUG00000005199.1 (A0A3Q3CJJ1), ENSHBUG00000008873.1 (A0A3Q3CMV0), ENSHBUG00000012224.1 (A0A3Q3CQV4), SMURF2 (A0A3Q3CT17), ENSHBUG00000015639.1 (A0A3Q3CTR6), ENSHBUG00000017935.1 (A0A3Q3CVX3), ENSHBUG00000020872.1 (A0A3Q3CYP2)

Pathway: protein ubiquitination (protein modification) in Haplochromis burtoni.
